A KEGG organism pathway
Organism: Gimibacter soli (Prokaryotes > Bacteria > Alphaproteobacteria > Gimibacter)
Genes are placed on KEGG's reference pathway by orthology. The organism may not use every step.

[Genes]
* rpoB (PH603_07630): DNA-directed RNA polymerase subunit beta [K03043; EC 2.7.7.6]
* rpoC (PH603_07635): DNA-directed RNA polymerase subunit beta' [K03046; EC 2.7.7.6]
* PH603_07785: DNA-directed RNA polymerase subunit alpha [K03040; EC 2.7.7.6]

The pathway described above: RNA polymerase - Gimibacter soli
KEGG pathway gso03020
Class: Genetic Information Processing > Transcription
